Organism: Granulicella aggregans. Proteins placed by automatic annotation (unreviewed entries).

Sub-pathway: D-glyceraldehyde 3-phosphate and glycerone phosphate from D-tagatose 6-phosphate
Step 2 of 2: tagatose-bisphosphate aldolase (EC 4.1.2.40). Genes: HDF16_002587 (A0A7W7ZEI0)
  D-tagatofuranose 1,6-bisphosphate = D-glyceraldehyde 3-phosphate + dihydroxyacetone phosphate [RHEA:22948]

Pathway: D-tagatose 6-phosphate degradation (carbohydrate metabolism) in Granulicella aggregans.
